# Lysine degradation - Kangiella sediminilitoris
KEGG pathway ksd00310
Organism: Kangiella sediminilitoris (Prokaryotes > Bacteria > other Gammaproteobacteria > Kangiella)
Genes are placed on KEGG's reference pathway by orthology. The organism may not use every step.
Class: Metabolism > Amino acid metabolism

Reactions:
  5-Oxopentanoate <=> Glutarate. 5-Oxopentanoate + NAD+ + H2O <=> Glutarate + NADH + H+ (R02401, EC 1.2.1.20). Catalysed by succinate-semialdehyde dehydrogenase / glutarate-semialdehyde dehydrogenase: KS2013_1148.
  Glutaryl-CoA => Crotonoyl-CoA. Glutaryl-CoA + Electron-transferring flavoprotein <=> Crotonoyl-CoA + Reduced electron-transferring flavoprotein + CO2 (R02488, EC 1.3.8.6). Catalysed by glutaryl-CoA dehydrogenase: KS2013_1106.
  Crotonoyl-CoA => (S)-3-Hydroxybutanoyl-CoA. (S)-3-Hydroxybutanoyl-CoA <=> Crotonoyl-CoA + H2O (R03026, EC 4.2.1.17). Catalysed by 3-hydroxyacyl-CoA dehydrogenase / enoyl-CoA hydratase / 3-hydroxybutyryl-CoA epimerase: KS2013_597; 3-hydroxyacyl-CoA dehydrogenase / enoyl-CoA hydratase / 3-hydroxybutyryl-CoA epimerase / enoyl-CoA isomerase: KS2013_12.
  (S)-3-Hydroxybutanoyl-CoA <=> Acetoacetyl-CoA. (S)-3-Hydroxybutanoyl-CoA + NAD+ <=> Acetoacetyl-CoA + NADH + H+ (R01975, EC 1.1.1.35). Catalysed by 3-hydroxyacyl-CoA dehydrogenase / enoyl-CoA hydratase / 3-hydroxybutyryl-CoA epimerase: KS2013_597; 3-hydroxyacyl-CoA dehydrogenase / enoyl-CoA hydratase / 3-hydroxybutyryl-CoA epimerase / enoyl-CoA isomerase: KS2013_12.
  Acetoacetyl-CoA => Acetyl-CoA. 2 Acetyl-CoA <=> CoA + Acetoacetyl-CoA (R00238, EC 2.3.1.9). Catalysed by acetyl-CoA C-acetyltransferase: KS2013_1292.
  L-Lysine <=> D-Lysine (R00460, EC 5.1.1.10). Catalysed by amino-acid racemase: KS2013_1868.
  L-2-Aminoadipate 6-semialdehyde <=> L-2-Aminoadipate (R13037). Catalysed by L-aminoadipate-semialdehyde dehydrogenase: KS2013_1046.
  [Dihydrolipoyllysine-residue succinyltransferase] S-glutaryldihydrolipoyllysine => Glutaryl-CoA. Glutaryl-CoA + Enzyme N6-(dihydrolipoyl)lysine <=> CoA + [Dihydrolipoyllysine-residue succinyltransferase] S-glutaryldihydrolipoyllysine (R02571, EC 2.3.1.61). Catalysed by 2-oxoglutarate dehydrogenase E2 component (dihydrolipoamide succinyltransferase): KS2013_947.
  Enzyme N6-(dihydrolipoyl)lysine => Enzyme N6-(lipoyl)lysine. Enzyme N6-(dihydrolipoyl)lysine + NAD+ <=> Enzyme N6-(lipoyl)lysine + NADH + H+ (R07618, EC 1.8.1.4). Catalysed by dihydrolipoyl dehydrogenase: KS2013_1732.
  D-Lysine <=> 6-Amino-2-oxohexanoate. D-Lysine + 2-Oxo acid <=> 6-Amino-2-oxohexanoate + D-Amino acid (R02851, EC 2.6.1.21). Catalysed by D-alanine transaminase: KS2013_2073.
